Glycerophospholipid metabolism in Natribacillus halophilus

Class: Membrane lipid metabolism. Proteins placed by automatic annotation (unreviewed entries).

Member: glycerol-3-phosphate dehydrogenase [NAD(P)(+)] (EC 1.1.1.94); glycerol-3-phosphate dehydrogenase (NAD(+)) (EC 1.1.1.8). Genes: gpsA (SAMN04488123_101170, A0A1G8JD57)
  sn-glycerol 3-phosphate + NAD(+) = dihydroxyacetone phosphate + NADH + H(+) [RHEA:11092]
  sn-glycerol 3-phosphate + NADP(+) = dihydroxyacetone phosphate + NADPH + H(+) [RHEA:11096]
Member: heptaprenylglyceryl phosphate synthase (EC 2.5.1.n9). Genes: pcrB (SAMN04488123_10812, A0A1G8PB33)
  sn-glycerol 1-phosphate + all-trans-heptaprenyl diphosphate = 3-heptaprenyl-sn-glycero-1-phosphate + diphosphate [RHEA:33495]
